Histidine biosynthesis in Leuconostoc kimchii IMSNU 11154

Genome GCF_000092505.1 (Bacilli); 11 of 11 orthologous groups present.

- PrsA, Phosphoribosylpyrophosphate synthetase (COG0462; EC 2.7.6.1): LKI_RS01830 (WP_013102431.1, 324 aa), LKI_RS04780 (WP_013103041.1, 326 aa)
  D-ribose 5-phosphate + ATP = 5-phospho-alpha-D-ribose 1-diphosphate + AMP + H(+)
- HisG, ATP phosphoribosyltransferase (COG0040; EC 2.4.2.17): LKI_RS10785 (WP_013103761.1, 534 aa)
  1-(5-phospho-beta-D-ribosyl)-ATP + diphosphate = 5-phospho-alpha-D-ribose 1-diphosphate + ATP
- HisI2, Phosphoribosyl-ATP pyrophosphohydrolase (COG0140; EC 3.6.1.31): LKI_RS08675 (WP_013103768.1, 108 aa)
  1-(5-phospho-beta-D-ribosyl)-ATP + H2O = 1-(5-phospho-beta-D-ribosyl)-5'-AMP + diphosphate + H(+)
- HisI1, Phosphoribosyl-AMP cyclohydrolase (COG0139; EC 3.5.4.19): LKI_RS08670 (WP_013103767.1, 133 aa)
  1-(5-phospho-beta-D-ribosyl)-5'-AMP + H2O = 1-(5-phospho-beta-D-ribosyl)-5-[(5-phospho-beta-D-ribosylamino)methylideneamino]imidazole-4-carboxamide
- HisA, Phosphoribosylformimino-5-aminoimidazole carboxamide ribonucleotide (ProFAR) isomerase (COG0106; EC 5.3.1.16): LKI_RS08660 (WP_013103765.1, 237 aa)
  1-(5-phospho-beta-D-ribosyl)-5-[(5-phospho-beta-D-ribosylamino)methylideneamino]imidazole-4-carboxamide = 5-[(5-phospho-1-deoxy-D-ribulos-1-ylimino)methylamino]-1-(5-phospho-beta-D-ribosyl)imidazole-4-carboxamide
- HisF, Imidazole glycerol-phosphate, synthase subunit (COG0107; EC 4.3.2.10): LKI_RS08665 (WP_013103766.1, 254 aa)
  5-[(5-phospho-1-deoxy-D-ribulos-1-ylimino)methylamino]-1-(5-phospho-beta-D-ribosyl)imidazole-4-carboxamide + L-glutamine = D-erythro-1-(imidazol-4-yl)glycerol 3-phosphate + 5-amino-1-(5-phospho-beta-D-ribosyl)imidazole-4-carboxamide + L-glutamate + H(+)
- HisH, Imidazole glycerol-phosphate synthase, glutamine amidotransferase subunit (COG0118; EC 4.3.2.10): LKI_RS08655 (WP_013103764.1, 213 aa)
  5-[(5-phospho-1-deoxy-D-ribulos-1-ylimino)methylamino]-1-(5-phospho-beta-D-ribosyl)imidazole-4-carboxamide + L-glutamine = D-erythro-1-(imidazol-4-yl)glycerol 3-phosphate + 5-amino-1-(5-phospho-beta-D-ribosyl)imidazole-4-carboxamide + L-glutamate + H(+)
- HisB2, Imidazole glycerol-phosphate dehydratase (COG0131; EC 4.2.1.19): LKI_RS08650 (WP_013103763.1, 195 aa)
  D-erythro-1-(imidazol-4-yl)glycerol 3-phosphate = 3-(imidazol-4-yl)-2-oxopropyl phosphate + H2O
- HisB1/GmhB, Histidinol phosphatase, HAD superfamily (COG0241; EC 3.1.3.15): LKI_RS00885 (WP_041773561.1, 170 aa)
  L-histidinol phosphate + H2O = L-histidinol + phosphate
- HIS2, Histidinol phosphatase, PHP family (COG1387; EC 3.1.3.15): LKI_RS08630 (WP_013103760.1, 285 aa)
  L-histidinol phosphate + H2O = L-histidinol + phosphate
- HisD, Histidinol dehydrogenase (COG0141; EC 1.1.1.23): LKI_RS08645 (WP_013103762.1, 425 aa)
  L-histidinol + 2 NAD(+) + H2O = L-histidine + 2 NADH + 3 H(+)
